A KEGG organism pathway
Organism: Ruminococcus champanellensis (Prokaryotes > Bacteria > Clostridia > Ruminococcus)
Genes are placed on KEGG's reference pathway by orthology. The organism may not use every step.
Only part of this genome's gene assignments is listed here.

Reactions:
* Dimethylallyl diphosphate => Dimethylallyl phosphate. Dimethylallyl diphosphate + H2O <=> Dimethylallyl phosphate + Orthophosphate (R12896, EC 3.6.1.-). Catalysed by ADP-ribose diphosphatase: RUM_09890.
* Prenol => Dimethylallyl phosphate. Prenol + ATP <=> Dimethylallyl phosphate + ADP (R12897, EC 2.7.1.-). Catalysed by hydroxyethylthiazole kinase: RUM_14180.

Name of this pathway: Riboflavin metabolism - Ruminococcus champanellensis
KEGG pathway rch00740
Class: Metabolism > Metabolism of cofactors and vitamins
